A KEGG organism pathway
Organism: Lactobacillus crispatus (Prokaryotes > Bacteria > Bacilli > Lactobacillus)
Derived from the reference map by orthology, which does not show that the pathway is active here.

Genes:
ndh (LCRIS_01633): Pyridine nucleotide-disulphide oxidoreductase family protein [K03885; EC 1.6.5.9]
cydA (LCRIS_01641): Cytochrome D ubiquinol oxidase, subunit I [K00425; EC 7.1.1.7]
cydB (LCRIS_01640): Cytochrome D ubiquinol oxidase, subunit II [K00426; EC 7.1.1.7]
atpA (LCRIS_00769): ATP synthase subunit alpha [K02111; EC 7.1.2.2, 7.2.2.1]
atpD (LCRIS_00771): ATP synthase subunit beta [K02112; EC 7.1.2.2, 7.2.2.1]
atpG (LCRIS_00770): ATP synthase subunit gamma [K02115]
atpH (LCRIS_00768): ATP synthase subunit delta [K02113]
atpC (LCRIS_00772): ATP synthase subunit epsilon [K02114]
atpB (LCRIS_00765): ATP synthase subunit A [K02108]
atpF (LCRIS_00767): ATP synthase subunit B [K02109]
atpE (LCRIS_00766): ATP synthase subunit C [K02110]
LCRIS_01253: Cation-transporting ATPase [K01535; EC 7.1.2.1]
ppaC (LCRIS_01145): Manganese-dependent inorganic pyrophosphatase [K15986; EC 3.6.1.1]

The pathway described above: Oxidative phosphorylation - Lactobacillus crispatus
KEGG pathway lcr00190
Class: Metabolism > Energy metabolism

Modules complete in this genome:
F-type ATPase, prokaryotes and chloroplasts (M00157)
